A KEGG organism pathway
Organism: Edwardsiella anguillarum (Prokaryotes > Bacteria > Enterobacteria > Edwardsiella)
Projected from a reference pathway through KEGG orthologs, so not all of it need apply to this organism.

[Genes]
mfd (ETEE_0056): Transcription-repair coupling factor [K03723; EC 5.6.2.4]
uvrA (ETEE_1410): excinuclease ABC subunit A [K03701]
uvrB (ETEE_0638): excinuclease ABC subunit B [K03702]
uvrC (ETEE_0030): Excinuclease ABC subunit C [K03703]
uvrD (ETEE_1886): DNA helicase II [K03657; EC 5.6.2.4]
dpo1 (ETEE_1725): DNA polymerase I [K02335; EC 2.7.7.7]
ligA (ETEE_3087): DNA ligase [K01972; EC 6.5.1.2]

Name of this pathway: Nucleotide excision repair - Edwardsiella anguillarum
KEGG pathway ete03420
Class: Genetic Information Processing > Replication and repair
